Xylene degradation - Alcaligenes faecalis ZD02
KEGG pathway afa00622
Organism: Alcaligenes faecalis ZD02 (Prokaryotes > Bacteria > Betaproteobacteria > Alcaligenes)
The steps and any description are KEGG's general ones. This genome's genes are matched to them by orthology.
Class: Metabolism > Xenobiotics biodegradation and metabolism

Benzoate degradation, benzoate => catechol / methylbenzoate => methylcatechol (module M00551, complete in this genome)
1. Benzoate => (1R,6S)-1,6-Dihydroxycyclohexa-2,4-diene-1-carboxylate. Benzoate + NADH + H+ + Oxygen <=> (1R,6S)-1,6-Dihydroxycyclohexa-2,4-diene-1-carboxylate + NAD+ (R05621, EC 1.14.12.10). Catalysed by benzoate/toluate 1,2-dioxygenase subunit alpha: UZ73_17865; benzoate/toluate 1,2-dioxygenase subunit beta: UZ73_16150, UZ73_17870; benzoate/toluate 1,2-dioxygenase reductase component: UZ73_17875.
2. (1R,6S)-1,6-Dihydroxycyclohexa-2,4-diene-1-carboxylate => Catechol. (1R,6S)-1,6-Dihydroxycyclohexa-2,4-diene-1-carboxylate + NAD+ <=> Catechol + NADH + CO2 + H+ (R00813, EC 1.3.1.25). Catalysed by dihydroxycyclohexadiene carboxylate dehydrogenase: benD (UZ73_17880).
3. New starting compound: Toluate => cis-1,2-Dihydroxy-4-methylcyclohexa-3,5-diene-1-carboxylate. Toluate + Oxygen + NADH + H+ <=> cis-1,2-Dihydroxy-4-methylcyclohexa-3,5-diene-1-carboxylate + NAD+ (R05290, EC 1.14.12.-). Catalysed by benzoate/toluate 1,2-dioxygenase subunit alpha: UZ73_17865; benzoate/toluate 1,2-dioxygenase subunit beta: UZ73_16150, UZ73_17870; benzoate/toluate 1,2-dioxygenase reductase component: UZ73_17875.
4. cis-1,2-Dihydroxy-4-methylcyclohexa-3,5-diene-1-carboxylate => 4-Methylcatechol. cis-1,2-Dihydroxy-4-methylcyclohexa-3,5-diene-1-carboxylate + NAD+ <=> 4-Methylcatechol + CO2 + NADH + H+ (R05292, EC 1.3.1.67). Catalysed by dihydroxycyclohexadiene carboxylate dehydrogenase: benD.
5. New starting compound: o-Toluate => 1,2-Dihydroxy-6-methylcyclohexa-3,5-dienecarboxylate. o-Toluate + Oxygen + NADH + H+ <=> 1,2-Dihydroxy-6-methylcyclohexa-3,5-dienecarboxylate + NAD+ (R05428, EC 1.14.12.-). Catalysed by benzoate/toluate 1,2-dioxygenase subunit alpha: UZ73_17865; benzoate/toluate 1,2-dioxygenase subunit beta: UZ73_16150, UZ73_17870; benzoate/toluate 1,2-dioxygenase reductase component: UZ73_17875.
6. 1,2-Dihydroxy-6-methylcyclohexa-3,5-dienecarboxylate => 2,3-Dihydroxytoluene. 1,2-Dihydroxy-6-methylcyclohexa-3,5-dienecarboxylate + NAD+ <=> 2,3-Dihydroxytoluene + NADH + CO2 + H+ (R05314, EC 1.3.1.68). Catalysed by dihydroxycyclohexadiene carboxylate dehydrogenase: benD.
7. New starting compound: m-Methylbenzoate => 1,6-Dihydroxy-5-methylcyclohexa-2,4-dienecarboxylate. m-Methylbenzoate + NADH + Oxygen + H+ <=> 1,6-Dihydroxy-5-methylcyclohexa-2,4-dienecarboxylate + NAD+ (R05665, EC 1.14.12.-). Catalysed by benzoate/toluate 1,2-dioxygenase subunit alpha: UZ73_17865; benzoate/toluate 1,2-dioxygenase subunit beta: UZ73_16150, UZ73_17870; benzoate/toluate 1,2-dioxygenase reductase component: UZ73_17875.
8. 1,6-Dihydroxy-5-methylcyclohexa-2,4-dienecarboxylate => 2,3-Dihydroxytoluene. 1,6-Dihydroxy-5-methylcyclohexa-2,4-dienecarboxylate + NAD+ <=> 2,3-Dihydroxytoluene + CO2 + NADH + H+ (R05309, EC 1.3.1.-). Catalysed by dihydroxycyclohexadiene carboxylate dehydrogenase: benD.

Further reactions
- 2-Hydroxy-2,4-pentadienoate => 4-Hydroxy-2-oxopentanoate. 2-Hydroxy-2,4-pentadienoate + H2O <=> 4-Hydroxy-2-oxopentanoate (R02601, EC 4.2.1.80). Catalysed by 2-keto-4-pentenoate hydratase: UZ73_04245, UZ73_08985.
- 4-Hydroxy-2-oxopentanoate => Pyruvate + Acetaldehyde. Acetaldehyde + Pyruvate <=> 4-Hydroxy-2-oxopentanoate (R00750, EC 4.1.3.39). Catalysed by 4-hydroxy 2-oxovalerate aldolase: UZ73_04255.
- Acetaldehyde <=> Acetyl-CoA. Acetaldehyde + CoA + NAD+ <=> Acetyl-CoA + NADH + H+ (R00228, EC 1.2.1.10). Catalysed by acetaldehyde dehydrogenase: UZ73_04250.
- 4-Methylcatechol => 2-Hydroxy-5-methyl-cis,cis-muconic semialdehyde. 4-Methylcatechol + Oxygen <=> 2-Hydroxy-5-methyl-cis,cis-muconic semialdehyde (R05295, EC 1.13.11.2). Catalysed by catechol 2,3-dioxygenase: UZ73_18530.
- 2-Hydroxy-5-methyl-cis,cis-muconate <=> 2-Oxo-5-methyl-cis-muconate (R05389, EC 5.3.2.6). Catalysed by 4-oxalocrotonate tautomerase: UZ73_07805.
- Toluate => cis-1,2-Dihydroxy-4-methylcyclohexa-3,5-diene-1-carboxylate. Toluate + Oxygen + NADPH + H+ <=> cis-1,2-Dihydroxy-4-methylcyclohexa-3,5-diene-1-carboxylate + NADP+ (R05291, EC 1.14.12.-). Catalysed by benzoate/toluate 1,2-dioxygenase subunit alpha: UZ73_17865; benzoate/toluate 1,2-dioxygenase subunit beta: UZ73_16150, UZ73_17870; benzoate/toluate 1,2-dioxygenase reductase component: UZ73_17875.
- cis-1,2-Dihydroxy-4-methylcyclohexa-3,5-diene-1-carboxylate => 4-Methylcatechol. cis-1,2-Dihydroxy-4-methylcyclohexa-3,5-diene-1-carboxylate + NADP+ <=> 4-Methylcatechol + CO2 + NADPH + H+ (R05293, EC 1.3.1.67). Catalysed by dihydroxycyclohexadiene carboxylate dehydrogenase: benD.
- 2,3-Dihydroxytoluene => 2-Hydroxy-6-keto-2,4-heptadienoate. 2,3-Dihydroxytoluene + Oxygen <=> 2-Hydroxy-6-keto-2,4-heptadienoate (R04089, EC 1.13.11.2). Catalysed by catechol 2,3-dioxygenase: UZ73_18530.

Modules complete in this genome
- Benzoate degradation, benzoate => catechol / methylbenzoate => methylcatechol (M00551)
